Proteasomal Pup-dependent pathway in Rhodococcus oxybenzonivorans

Class: Protein degradation. Proteins placed by automatic annotation (unreviewed entries).

Other members. Genes: prcB (CBI38_13565, A0A2S2BUX5), pup (CBI38_13560, A0A2S2BUY3), prcA (CBI38_13570, A0A2S2BUZ9), pafA (CBI38_13580, A0A2S2C3S0)
